Pyruvate fermentation in Cryobacterium glaciale

Class: Fermentation. Proteins placed by automatic annotation (unreviewed entries).

Sub-pathway: formate from pyruvate
Step 1 of 1: formate C-acetyltransferase (EC 2.3.1.54). Genes: pflB (E3O06_14765, A0A4R8USN7)
  formate + acetyl-CoA = pyruvate + CoA [RHEA:11844]
